Organism: Novimethylophilus kurashikiensis. Proteins placed by automatic annotation (unreviewed entries).

Sub-pathway: AMP from IMP
Step 1 of 2: adenylosuccinate synthase (EC 6.3.4.4). Genes: purA (NMK_3547, A0A2R5FDX5)
  IMP + L-aspartate + GTP = N(6)-(1,2-dicarboxyethyl)-AMP + GDP + phosphate + 2 H(+) [RHEA:15753]
Step 2 of 2: adenylosuccinate lyase (EC 4.3.2.2). Genes: purB (NMK_3348, A0A2R5FBZ4)
  (2S)-2-[5-amino-1-(5-phospho-beta-D-ribosyl)imidazole-4-carboxamido]succinate = 5-amino-1-(5-phospho-beta-D-ribosyl)imidazole-4-carboxamide + fumarate [RHEA:23920]
  N(6)-(1,2-dicarboxyethyl)-AMP = fumarate + AMP [RHEA:16853]

Pathway: AMP biosynthesis via de novo pathway (purine metabolism) in Novimethylophilus kurashikiensis.
